Organism: Eragrostis curvula
Source: MapMan bin assignment (PLAZA 5.0)

Genes assigned to this bin (10):
EJB05_06207, EJB05_15882, EJB05_24035, EJB05_25312, EJB05_30876, EJB05_36288, EJB05_39958, EJB05_52247, EJB05_55665, EJB05_57974

MapMan bin: Solute transport > carrier-mediated transport > CDF superfamily > CaCA family > cation antiporter (CAX)
Identifier: 24.2.9.1.1
Parent bin: Solute transport > carrier-mediated transport > CDF superfamily > CaCA family
